A KEGG organism pathway
Organism: Latilactobacillus curvatus (Prokaryotes > Bacteria > Bacilli > Latilactobacillus)
The steps and any description are KEGG's general ones. This genome's genes are matched to them by orthology.

## Reactions
* N-Succinyl-LL-2,6-diaminoheptanedioate => LL-2,6-Diaminoheptanedioate. N-Succinyl-LL-2,6-diaminoheptanedioate + H2O <=> Succinate + LL-2,6-Diaminoheptanedioate (R02734, EC 3.5.1.18). Catalysed by succinyl-diaminopimelate desuccinylase: FBA2_01780.
* meso-2,6-Diaminoheptanedioate => UDP-N-acetylmuramoyl-L-alanyl-gamma-D-glutamyl-meso-2,6-diaminopimelate. ATP + UDP-N-acetylmuramoyl-L-alanyl-D-glutamate + meso-2,6-Diaminoheptanedioate <=> ADP + Orthophosphate + UDP-N-acetylmuramoyl-L-alanyl-gamma-D-glutamyl-meso-2,6-diaminopimelate (R02788, EC 6.3.2.13). Catalysed by UDP-N-acetylmuramoyl-L-alanyl-D-glutamate--2,6-diaminopimelate ligase: FBA2_01610.
* UDP-N-acetylmuramoyl-L-alanyl-gamma-D-glutamyl-meso-2,6-diaminopimelate => UDP-N-acetylmuramoyl-L-alanyl-D-glutamyl-6-carboxy-L-lysyl-D-alanyl-D-alanine. ATP + UDP-N-acetylmuramoyl-L-alanyl-gamma-D-glutamyl-meso-2,6-diaminopimelate + D-Alanyl-D-alanine <=> ADP + Orthophosphate + UDP-N-acetylmuramoyl-L-alanyl-D-glutamyl-6-carboxy-L-lysyl-D-alanyl-D-alanine (R04617, EC 6.3.2.10). Catalysed by UDP-N-acetylmuramoyl-tripeptide--D-alanyl-D-alanine ligase: FBA2_08175.

This pathway is Lysine biosynthesis - Latilactobacillus curvatus.
KEGG pathway lcv00300
Class: Metabolism > Amino acid metabolism
